Organism: Arabidopsis thaliana
Source: MapMan bin assignment (MapMan store resource 532)

Genes assigned to this bin (1):
- EMB25 (DEAD/DEAH box helicase)

MapMan bin: RNA processing > organelle machinery > pre-RNA splicing > plastidial RNA splicing > group-II intron splicing RNA helicase (ISE2)
Identifier: 16.6.1.1.14
Parent bin: RNA processing > organelle machinery > pre-RNA splicing > plastidial RNA splicing
